Pathway: argatroban pharmacodynamics pathway
Species: Chinchilla lanigera
Database: Rat Genome Database Pathway Ontology annotations
Description: The pathway of argatroban-target interaction and of the biochemical or physiological responses to drug. The drug is a direct thrombin inhibitor. Genetic variations can cause differences in the response of the organism to the drug.
Identifier: PW:0002229
Parent terms: is a argatrobran drug pathway
Evidence codes: ISO sequence orthology

Genes annotated directly: ISO from SMPDB (20):
- Col1a1 (collagen type I alpha 1 chain)
- Ggcx (gamma-glutamyl carboxylase)
- Fgg (fibrinogen gamma chain)
- F8 (coagulation factor VIII)
- F13b (coagulation factor XIII B chain)
- Fga (fibrinogen alpha chain)
- F10 (coagulation factor X)
- F12 (coagulation factor XII)
- Plat (plasminogen activator, tissue type)
- F3 (coagulation factor III, tissue factor)
- Plg (plasminogen)
- F7 (coagulation factor VII)
- F5 (coagulation factor V)
- Fgb (fibrinogen beta chain)
- F13a1 (coagulation factor XIII A chain)
- Klkb1 (kallikrein B1)
- F2 (coagulation factor II, thrombin)
- F11 (coagulation factor XI)
- Vkorc1 (vitamin K epoxide reductase complex subunit 1)
- F9 (coagulation factor IX)
